# Peptidoglycan biosynthesis - Microbacterium protaetiae
KEGG pathway mprt00550
Organism: Microbacterium protaetiae (Prokaryotes > Bacteria > Actinomycetota > Microbacterium)
Derived from the reference map by orthology, which does not show that the pathway is active here.
Class: Metabolism > Glycan biosynthesis and metabolism

Peptidoglycan is a macromolecule made of long aminosugar strands cross-linked by short peptides. It forms the cell wall in bacteria surrounding the cytoplasmic membrane. The glycan strands are typically comprised of repeating N-acetylglucosamine (GlcNAc) and N-acetylmuramic acid (MurNAc) disaccharides. Each MurNAc is linked to a peptide of three to five amino acid residues. Disaccharide subunits are first assembled on the cytoplasmic side of the bacterial membrane on a polyisoprenoid anchor (lipid I and II). Polymerization of disaccharide subunits by transglycosylases and cross-linking of glycan strands by transpeptidases occur on the other side of the membrane. Bacterial cell wall biosynthesis inhibitors form a major class of antibiotics.

## Reactions
UDP-N-acetyl-alpha-D-glucosamine => UDP-N-acetyl-3-(1-carboxyvinyl)-D-glucosamine. Phosphoenolpyruvate + UDP-N-acetyl-alpha-D-glucosamine <=> UDP-N-acetyl-3-(1-carboxyvinyl)-D-glucosamine + Orthophosphate (R00660, EC 2.5.1.7). Catalysed by UDP-N-acetylglucosamine 1-carboxyvinyltransferase: murA (ET475_14760).
UDP-N-acetyl-3-(1-carboxyvinyl)-D-glucosamine => UDP-N-acetylmuramate. UDP-N-acetylmuramate + NAD+ <=> UDP-N-acetyl-3-(1-carboxyvinyl)-D-glucosamine + NADH + H+ (R03191, EC 1.3.1.98). Catalysed by UDP-N-acetylmuramate dehydrogenase: ET475_11220.
UDP-N-acetylmuramate => UDP-N-acetylmuramoyl-L-alanine. ATP + UDP-N-acetylmuramate + L-Alanine <=> ADP + Orthophosphate + UDP-N-acetylmuramoyl-L-alanine (R03193, EC 6.3.2.8). Catalysed by UDP-N-acetylmuramate--alanine ligase: murC (ET475_17510).
UDP-N-acetylmuramoyl-L-alanine => UDP-N-acetylmuramoyl-L-alanyl-D-glutamate. ATP + UDP-N-acetylmuramoyl-L-alanine + D-Glutamate <=> ADP + Orthophosphate + UDP-N-acetylmuramoyl-L-alanyl-D-glutamate (R02783, EC 6.3.2.9). Catalysed by UDP-N-acetylmuramoylalanine--D-glutamate ligase: ET475_17535.
UDP-N-acetylmuramoyl-L-alanyl-gamma-D-glutamyl-L-lysine + D-Alanyl-D-alanine => UDPMurNAc(oyl-L-Ala-D-gamma-Glu-L-Lys-D-Ala-D-Ala). ATP + UDP-N-acetylmuramoyl-L-alanyl-gamma-D-glutamyl-L-lysine + D-Alanyl-D-alanine <=> ADP + Orthophosphate + UDPMurNAc(oyl-L-Ala-D-gamma-Glu-L-Lys-D-Ala-D-Ala) (R04573, EC 6.3.2.10). Catalysed by UDP-N-acetylmuramoyl-tripeptide--D-alanyl-D-alanine ligase: ET475_17545.
UDPMurNAc(oyl-L-Ala-D-gamma-Glu-L-Lys-D-Ala-D-Ala) + di-trans,poly-cis-Undecaprenyl phosphate => MurAc(oyl-L-Ala-D-gamma-Glu-L-Lys-D-Ala-D-Ala)-diphospho-undecaprenol. UDPMurNAc(oyl-L-Ala-D-gamma-Glu-L-Lys-D-Ala-D-Ala) + di-trans,poly-cis-Undecaprenyl phosphate <=> UMP + MurAc(oyl-L-Ala-D-gamma-Glu-L-Lys-D-Ala-D-Ala)-diphospho-undecaprenol (R05629, EC 2.7.8.13). Catalysed by phospho-N-acetylmuramoyl-pentapeptide-transferase: ET475_17540.
MurAc(oyl-L-Ala-D-gamma-Glu-L-Lys-D-Ala-D-Ala)-diphospho-undecaprenol => Undecaprenyl-diphospho-N-acetylmuramoyl-(N-acetylglucosamine)-L-alanyl-gamma-D-glutamyl-L-lysyl-D-alanyl-D-alanine. MurAc(oyl-L-Ala-D-gamma-Glu-L-Lys-D-Ala-D-Ala)-diphospho-undecaprenol + UDP-N-acetyl-alpha-D-glucosamine <=> Undecaprenyl-diphospho-N-acetylmuramoyl-(N-acetylglucosamine)-L-alanyl-gamma-D-glutamyl-L-lysyl-D-alanyl-D-alanine + UDP (R05662, EC 2.4.1.227). Catalysed by UDP-N-acetylglucosamine--N-acetylmuramyl-(pentapeptide) pyrophosphoryl-undecaprenol N-acetylglucosamine transferase: ET475_17525.
UDP-N-acetylmuramoyl-L-alanyl-D-glutamate => UDP-N-acetylmuramoyl-L-alanyl-gamma-D-glutamyl-meso-2,6-diaminopimelate. ATP + UDP-N-acetylmuramoyl-L-alanyl-D-glutamate + meso-2,6-Diaminoheptanedioate <=> ADP + Orthophosphate + UDP-N-acetylmuramoyl-L-alanyl-gamma-D-glutamyl-meso-2,6-diaminopimelate (R02788, EC 6.3.2.13). Catalysed by UDP-N-acetylmuramoyl-L-alanyl-D-glutamate--2,6-diaminopimelate ligase: ET475_00790.
UDP-N-acetylmuramoyl-L-alanyl-gamma-D-glutamyl-meso-2,6-diaminopimelate + D-Alanyl-D-alanine => UDP-N-acetylmuramoyl-L-alanyl-D-glutamyl-6-carboxy-L-lysyl-D-alanyl-D-alanine. ATP + UDP-N-acetylmuramoyl-L-alanyl-gamma-D-glutamyl-meso-2,6-diaminopimelate + D-Alanyl-D-alanine <=> ADP + Orthophosphate + UDP-N-acetylmuramoyl-L-alanyl-D-glutamyl-6-carboxy-L-lysyl-D-alanyl-D-alanine (R04617, EC 6.3.2.10). Catalysed by UDP-N-acetylmuramoyl-tripeptide--D-alanyl-D-alanine ligase: ET475_17545.
UDP-N-acetylmuramoyl-L-alanyl-D-glutamyl-6-carboxy-L-lysyl-D-alanyl-D-alanine + di-trans,poly-cis-Undecaprenyl phosphate => Undecaprenyl-diphospho-N-acetylmuramoyl-L-alanyl-D-glutamyl-meso-2,6-diaminopimeloyl-D-alanyl-D-alanine. UDP-N-acetylmuramoyl-L-alanyl-D-glutamyl-6-carboxy-L-lysyl-D-alanyl-D-alanine + di-trans,poly-cis-Undecaprenyl phosphate <=> UMP + Undecaprenyl-diphospho-N-acetylmuramoyl-L-alanyl-D-glutamyl-meso-2,6-diaminopimeloyl-D-alanyl-D-alanine (R05630, EC 2.7.8.13). Catalysed by phospho-N-acetylmuramoyl-pentapeptide-transferase: ET475_17540.
Undecaprenyl-diphospho-N-acetylmuramoyl-L-alanyl-D-glutamyl-meso-2,6-diaminopimeloyl-D-alanyl-D-alanine => Undecaprenyl-diphospho-N-acetylmuramoyl-(N-acetylglucosamine)-L-alanyl-D-glutamyl-meso-2,6-diaminopimeloyl-D-alanyl-D-alanine. Undecaprenyl-diphospho-N-acetylmuramoyl-L-alanyl-D-glutamyl-meso-2,6-diaminopimeloyl-D-alanyl-D-alanine + UDP-N-acetyl-alpha-D-glucosamine <=> Undecaprenyl-diphospho-N-acetylmuramoyl-(N-acetylglucosamine)-L-alanyl-D-glutamyl-meso-2,6-diaminopimeloyl-D-alanyl-D-alanine + UDP (R05032, EC 2.4.1.227). Catalysed by UDP-N-acetylglucosamine--N-acetylmuramyl-(pentapeptide) pyrophosphoryl-undecaprenol N-acetylglucosamine transferase: ET475_17525.
UDP-N-acetyl-3-(1-carboxyvinyl)-D-glucosamine => UDP-N-acetylmuramate. UDP-N-acetylmuramate + NADP+ <=> UDP-N-acetyl-3-(1-carboxyvinyl)-D-glucosamine + NADPH + H+ (R03192, EC 1.3.1.98). Catalysed by UDP-N-acetylmuramate dehydrogenase: ET475_11220.
D-Alanine <=> D-Alanyl-D-alanine. ATP + 2 D-Alanine <=> ADP + Orthophosphate + D-Alanyl-D-alanine (R01150, EC 6.3.2.4). Catalysed by D-alanine-D-alanine ligase: ET475_02085, ET475_14775.
trans,trans-Farnesyl diphosphate => di-trans,poly-cis-Undecaprenyl diphosphate. trans,trans-Farnesyl diphosphate + 8 Isopentenyl diphosphate <=> di-trans,poly-cis-Undecaprenyl diphosphate + 8 Diphosphate (R06447, EC 2.5.1.31). Catalysed by undecaprenyl diphosphate synthase: ET475_16120.
di-trans,poly-cis-Undecaprenyl diphosphate => di-trans,poly-cis-Undecaprenyl phosphate. di-trans,poly-cis-Undecaprenyl diphosphate + H2O <=> di-trans,poly-cis-Undecaprenyl phosphate + Orthophosphate (R05627, EC 3.6.1.27). Catalysed by undecaprenyl-diphosphatase: ET475_15090.

## Other genes on the map
ET475_06810: FtsW/RodA/SpoVE family cell cycle protein [K03588; EC 2.4.99.28]
ftsW (ET475_17530): putative lipid II flippase FtsW [K03588; EC 2.4.99.28]
ET475_17550: penicillin-binding protein 2 [K03587; EC 3.4.16.4]
ET475_06805: penicillin-binding protein 2 [K05364]
ET475_03870: D-alanyl-D-alanine carboxypeptidase [K07258; EC 3.4.16.4]
ET475_07665: D-alanyl-D-alanine carboxypeptidase family protein [K07260; EC 3.4.17.14]

## Compounds on the reference map, across all species
UDP-N-acetyl-alpha-D-glucosamine; D-Alanine; trans,trans-Farnesyl diphosphate; UDP-N-acetylmuramoyl-L-alanyl-D-glutamate; D-Alanyl-D-alanine; UDP-N-acetylmuramate; UDP-N-acetylmuramoyl-L-alanine; di-trans,poly-cis-Undecaprenyl diphosphate; UDP-N-acetyl-3-(1-carboxyvinyl)-D-glucosamine; UDPMurNAc(oyl-L-Ala-D-gamma-Glu-L-Lys-D-Ala-D-Ala); MurAc(oyl-L-Ala-D-gamma-Glu-L-Lys-D-Ala-D-Ala)-diphospho-undecaprenol; UDP-N-acetylmuramoyl-L-alanyl-gamma-D-glutamyl-meso-2,6-diaminopimelate; UDP-N-acetylmuramoyl-L-alanyl-D-glutamyl-6-carboxy-L-lysyl-D-alanyl-D-alanine; UDP-N-acetylmuramoyl-L-alanyl-gamma-D-glutamyl-L-lysine; Undecaprenyl-diphospho-N-acetylmuramoyl-(N-acetylglucosamine)-L-alanyl-gamma-D-glutamyl-L-lysyl-D-alanyl-D-alanine; Undecaprenyl-diphospho-N-acetylmuramoyl-(N-acetylglucosamine)-L-alanyl-D-isoglutaminyl-L-lysyl-D-alanyl-D-alanine; Undecaprenyl-diphospho-N-acetylmuramoyl-(N-acetylglucosamine)-L-alanyl-D-isoglutaminyl-L-lysyl-(glycyl)5-D-alanyl-D-alanine; Crosslinked peptidoglycan; Undecaprenyl-diphospho-N-acetylmuramoyl-L-alanyl-D-glutamyl-meso-2,6-diaminopimeloyl-D-alanyl-D-alanine; Undecaprenyl-diphospho-N-acetylmuramoyl-(N-acetylglucosamine)-L-alanyl-D-glutamyl-meso-2,6-diaminopimeloyl-D-alanyl-D-alanine; Undecaprenyl-diphospho-N-acetylmuramoyl-(N-acetylglucosamine)-L-alanyl-D-isoglutaminyl-L-lysyl-(glycyl)-D-alanyl-D-alanine; Undecaprenyl-diphospho-N-acetylmuramoyl-(N-acetylglucosamine)-L-alanyl-D-isoglutaminyl-L-lysyl-(glycyl)3-D-alanyl-D-alanine; Undecaprenyl-diphospho-N-acetylmuramoyl-(N-acetylglucosamine)-L-alanyl-gamma-D-glutamyl-L-lysyl-(L-alanyl-L-alanyl)-D-alanyl-D-alanine; Undecaprenyl-diphospho-N-acetylmuramoyl-(N-acetylglucosamine)-L-alanyl-gamma-D-glutamyl-L-lysyl-(L-alanyl)-D-alanyl-D-alanine; di-trans,poly-cis-Undecaprenyl phosphate; di-trans,poly-cis-Undecaprenol; UDP-N-acetyl-alpha-D-muramoyl-L-alanyl-L-glutamate

## Related pathways
D-Amino acid metabolism; Amino sugar and nucleotide sugar metabolism; Terpenoid backbone biosynthesis
